L-proline biosynthesis in Nocardiopsis dassonvillei subsp. dassonvillei DSM 43111

Class: Amino-acid biosynthesis. Proteins placed by automatic annotation (unreviewed entries).

Sub-pathway: L-glutamate 5-semialdehyde from L-glutamate
Step 1 of 2: glutamate 5-kinase (EC 2.7.2.11). Genes: proB (Ndas_3377, D7B3L5)
  L-glutamate + ATP = L-glutamyl 5-phosphate + ADP [RHEA:14877]
Step 2 of 2: glutamate-5-semialdehyde dehydrogenase (EC 1.2.1.41). Genes: proA (Ndas_3364, D7B3K2)
  L-glutamate 5-semialdehyde + phosphate + NADP(+) = L-glutamyl 5-phosphate + NADPH + H(+) [RHEA:19541]

Sub-pathway: L-proline from L-glutamate 5-semialdehyde
Step 1 of 1: pyrroline-5-carboxylate reductase (EC 1.5.1.2). Genes: proC (Ndas_5003, D7B876)
  L-proline + NADP(+) = (S)-1-pyrroline-5-carboxylate + NADPH + 2 H(+) [RHEA:14109]
  L-proline + NAD(+) = (S)-1-pyrroline-5-carboxylate + NADH + 2 H(+) [RHEA:14105]

Not placed at a step:
Other members. Genes: Ndas_0609 (D7AXI2)
